Organism: Chenopodium quinoa
Source: MapMan bin assignment (MapMan store resource 546)

Genes assigned to this bin (2):
- aur62016042-ra
- aur62021248-ra

MapMan bin: Photosynthesis > photophosphorylation > photosystem II > photosynthetic acclimation > non-photochemical quenching (NPQ) > qE/qZ-type quenching > regulatory protein (NPQ6)
Identifier: 1.1.1.5.3.1.7
Parent bin: Photosynthesis > photophosphorylation > photosystem II > photosynthetic acclimation > non-photochemical quenching (NPQ) > qE/qZ-type quenching
